# Protein biosynthesis > translation initiation > mRNA loading > eIF-iso4F unwinding complex > component eIF-iso4G

Organism: Chenopodium quinoa
Source: MapMan bin assignment (PLAZA 5.0)

Genes assigned to this bin (2):
- LOC110715786 (eukaryotic translation initiation factor-like)
- LOC110721866 (eukaryotic translation initiation factor-like)

Identifier: 17.4.2.4.2
Parent bin: Protein biosynthesis > translation initiation > mRNA loading > eIF-iso4F unwinding complex
